DUMP biosynthesis in Methanocalculus chunghsingensis

Class: Pyrimidine metabolism. Proteins placed by automatic annotation (unreviewed entries).

Sub-pathway: dUMP from dCTP
Step 1 of 1: dCTP deaminase (dUMP-forming) (EC 3.5.4.30). Genes: dcd (RJ53_02525, A0A8J7W8U0)
  dCTP + 2 H2O = dUMP + NH4(+) + diphosphate [RHEA:19205]
